Heme O biosynthesis in Roseinatronobacter ekhonensis

Class: Porphyrin-containing compound metabolism. Proteins placed by automatic annotation (unreviewed entries).

Sub-pathway: heme O from protoheme
Step 1 of 1: heme o synthase (EC 2.5.1.141). Genes: ctaB (ROE7235_00817, A0A3B0M4P2)
  heme b + (2E,6E)-farnesyl diphosphate + H2O = Fe(II)-heme o + diphosphate [RHEA:28070]
